FAD biosynthesis in Jannaschia rubra

Class: Cofactor biosynthesis. Proteins placed by automatic annotation (unreviewed entries).

Sub-pathway: FAD from FMN
Step 1 of 1: FAD synthase (EC 2.7.7.2); riboflavin kinase (EC 2.7.1.26). Genes: ribF (JAN5088_00965, A0A0M6XNE8)
  FMN + ATP + H(+) = FAD + diphosphate [RHEA:17237]
  riboflavin + ATP = FMN + ADP + H(+) [RHEA:14357]
